Organism: Antarcticibacterium flavum. Proteins placed by automatic annotation (unreviewed entries).

Member: molybdopterin adenylyltransferase (EC 2.7.7.75). Genes: FHG64_11995 (A0A5B7X5S5)
  molybdopterin + ATP + H(+) = adenylyl-molybdopterin + diphosphate [RHEA:31331]
Member: GTP 3',8-cyclase (EC 4.1.99.22). Genes: moaA (FHG64_11960, A0A5B7X3J8)
  GTP + AH2 + S-adenosyl-L-methionine = (8S)-3',8-cyclo-7,8-dihydroguanosine 5'-triphosphate + 5'-deoxyadenosine + L-methionine + A + H(+) [RHEA:49576]

Pathway: molybdopterin biosynthesis (cofactor biosynthesis) in Antarcticibacterium flavum.
